# One carbon pool by folate - Woeseia oceani
KEGG pathway woc00670
Organism: Woeseia oceani (Prokaryotes > Bacteria > other Gammaproteobacteria > Woeseia)
Derived from the reference map by orthology, which does not show that the pathway is active here.
Class: Metabolism > Metabolism of cofactors and vitamins

C1-unit interconversion, prokaryotes (module M00140, partly present):
Step 1: Tetrahydrofolate <=> 5,10-Methylenetetrahydrofolate. 5,10-Methylenetetrahydrofolate + Glycine + H2O <=> Tetrahydrofolate + L-Serine (R00945, EC 2.1.2.1). Catalysed by glycine hydroxymethyltransferase: glyA (BA177_06305).
Step 2: 5,10-Methylenetetrahydrofolate <=> 5,10-Methenyltetrahydrofolate. 5,10-Methylenetetrahydrofolate + NADP+ <=> 5,10-Methenyltetrahydrofolate + NADPH (R01220, EC 1.5.1.5). Catalysed by methylenetetrahydrofolate dehydrogenase (NADP+) / methenyltetrahydrofolate cyclohydrolase: BA177_02855.
Step 3: 5,10-Methenyltetrahydrofolate <=> 10-Formyltetrahydrofolate. 5,10-Methenyltetrahydrofolate + H2O <=> 10-Formyltetrahydrofolate + H+ (R01655, EC 3.5.4.9). Catalysed by methylenetetrahydrofolate dehydrogenase (NADP+) / methenyltetrahydrofolate cyclohydrolase: BA177_02855.
Step 4: 10-Formyltetrahydrofolate <=> Tetrahydrofolate. Reaction R00943. No gene is listed for this step.

Further reactions:
* 5-Methyltetrahydrofolate <=> Tetrahydrofolate. 5-Methyltetrahydrofolate + L-Homocysteine <=> Tetrahydrofolate + L-Methionine (R00946, EC 2.1.1.13). Catalysed by 5-methyltetrahydrofolate--homocysteine methyltransferase: BA177_12555.
* Tetrahydrofolate <=> 5,10-Methylenetetrahydrofolate. [Protein]-S8-aminomethyldihydrolipoyllysine + Tetrahydrofolate <=> Dihydrolipoylprotein + 5,10-Methylenetetrahydrofolate + Ammonia (R04125, EC 2.1.2.10). Catalysed by glycine cleavage system T protein (aminomethyltransferase): BA177_02055, gcvT (BA177_12780).
* 5,10-Methylenetetrahydrofolate <=> Dihydrofolate. dUMP + 5,10-Methylenetetrahydrofolate <=> Dihydrofolate + dTMP (R02101, EC 2.1.1.45). Catalysed by thymidylate synthase: BA177_12735.
* Dihydrofolate <=> Tetrahydrofolate. Tetrahydrofolate + NAD+ <=> Dihydrofolate + NADH + H+ (R00936, EC 1.5.1.3). Catalysed by dihydrofolate reductase: BA177_12695.
* Dihydrofolate <=> Tetrahydrofolate. Tetrahydrofolate + NADP+ <=> Dihydrofolate + NADPH + H+ (R00939, EC 1.5.1.3). Catalysed by dihydrofolate reductase: BA177_12695.
* 5,10-Methylenetetrahydrofolate => 5-Methyltetrahydrofolate. 5-Methyltetrahydrofolate + NAD+ <=> 5,10-Methylenetetrahydrofolate + NADH + H+ (R07168, EC 1.5.1.54). Catalysed by methylenetetrahydrofolate reductase (NADH): BA177_12560.
* 5,10-Methenyltetrahydrofolate => Folinic acid. Folinic acid <=> 5,10-Methenyltetrahydrofolate + H2O (R02300, EC 2.1.2.10). Catalysed by glycine cleavage system T protein (aminomethyltransferase): BA177_02055, gcvT.
* Folinic acid => 5,10-Methenyltetrahydrofolate. ATP + Folinic acid + H+ <=> ADP + Orthophosphate + 5,10-Methenyltetrahydrofolate (R02301, EC 6.3.3.2). Catalysed by 5-formyltetrahydrofolate cyclo-ligase: BA177_15865.
* 5,10-Methenyltetrahydrofolate => Tetrahydrofolate. 5'-Phosphoribosylglycinamide + 5,10-Methenyltetrahydrofolate + H2O <=> 5'-Phosphoribosyl-N-formylglycinamide + Tetrahydrofolate (R04326, EC 2.1.2.2). Catalysed by phosphoribosylglycinamide formyltransferase 1: BA177_11115.
* 10-Formyltetrahydrofolate => Tetrahydrofolate. 10-Formyltetrahydrofolate + H2O <=> Formate + Tetrahydrofolate (R00944, EC 3.5.1.10). Catalysed by formyltetrahydrofolate deformylase: BA177_11490.
* 10-Formyltetrahydrofolate => Tetrahydrofolate. L-Methionyl-tRNA + 10-Formyltetrahydrofolate <=> Tetrahydrofolate + N-Formylmethionyl-tRNA (R03940, EC 2.1.2.9). Catalysed by methionyl-tRNA formyltransferase: BA177_00490.
* 10-Formyltetrahydrofolate <=> Tetrahydrofolate. 10-Formyltetrahydrofolate + 5'-Phosphoribosylglycinamide <=> Tetrahydrofolate + 5'-Phosphoribosyl-N-formylglycinamide (R04325, EC 2.1.2.2). Catalysed by phosphoribosylglycinamide formyltransferase 1: BA177_11115.
* 10-Formyltetrahydrofolate <=> Tetrahydrofolate. 10-Formyltetrahydrofolate + 1-(5'-Phosphoribosyl)-5-amino-4-imidazolecarboxamide <=> Tetrahydrofolate + 1-(5'-Phosphoribosyl)-5-formamido-4-imidazolecarboxamide (R04560, EC 2.1.2.3). Catalysed by phosphoribosylaminoimidazolecarboxamide formyltransferase / IMP cyclohydrolase: BA177_14835.
* Folate => Tetrahydrofolate. Tetrahydrofolate + 2 NAD+ <=> Folate + 2 NADH + 2 H+ (R00937, EC 1.5.1.3). Catalysed by dihydrofolate reductase: BA177_12695.
* Folate => Tetrahydrofolate. Tetrahydrofolate + 2 NADP+ <=> Folate + 2 NADPH + 2 H+ (R00940, EC 1.5.1.3). Catalysed by dihydrofolate reductase: BA177_12695.
* Folate <=> Dihydrofolate. Dihydrofolate + NAD+ <=> Folate + NADH + H+ (R02235, EC 1.5.1.3). Catalysed by dihydrofolate reductase: BA177_12695.
* Folate <=> Dihydrofolate. Dihydrofolate + NADP+ <=> Folate + NADPH + H+ (R02236, EC 1.5.1.3). Catalysed by dihydrofolate reductase: BA177_12695.

Modules complete in this genome:
* Tetrahydrofolate biosynthesis, GTP => THF (M00126)
* Glycine cleavage system (M00621)
